Tetrahydrofolylpolyglutamate biosynthesis in Sousa chinensis

Class: Cofactor biosynthesis. Proteins placed by automatic annotation (unreviewed entries).

Member: tetrahydrofolate synthase (EC 6.3.2.17). Genes: DBR06_SOUSAS310260 (A0A484GMU8)
  (6S)-5,6,7,8-tetrahydrofolyl-(gamma-L-Glu)(n) + L-glutamate + ATP = (6S)-5,6,7,8-tetrahydrofolyl-(gamma-L-Glu)(n+1) + ADP + phosphate + H(+) [RHEA:10580]
